One subsystem of EMBL GEMs Chlamydia psittaci 6BC, a genome-scale metabolic model of Chlamydia psittaci 6BC: 31 reactions and 5 genes.
The model file names no subsystems; reactions are grouped by the subsystem or pathway that their identifiers have in BiGG, VMH, KEGG or MetaCyc, so a group may be only a fragment of its pathway.

- Acetoacetate [extracellular space] + H+ [extracellular space] ⇌ Acetoacetate [cytosol] + H+ [cytosol]. Acetoacetate transport via proton symport, no gene assigned.
- Acetaldehyde [extracellular space] ⇌ Acetaldehyde [cytosol]. Acetaldehyde reversible transport, spontaneous (no gene).
- 2-Oxoglutarate [extracellular space] + H+ [extracellular space] ⇌ 2-Oxoglutarate [cytosol] + H+ [cytosol]. 2 oxoglutarate reversible transport via symport, encoded by G5O_RS08165.
- L-Alanine [extracellular space] + H+ [extracellular space] ⇌ L-Alanine [cytosol] + H+ [cytosol]. L alanine reversible transport via proton symport, encoded by G5O_RS09600.
- L-Alanine [extracellular space] + Sodium [extracellular space] → L-Alanine [cytosol] + Sodium [cytosol]. Alanine-Sodium symporter, encoded by G5O_RS06235 or G5O_RS09600.
- D Arabinose [extracellular space] ⇌ D Arabinose [cytosol]. D arabinose reversible transport, no gene assigned.
- L-Aspartate [extracellular space] + 2 H+ [extracellular space] → L-Aspartate [cytosol] + 2 H+ [cytosol]. Aspartate transport via proton symport (2 H), encoded by G5O_RS06275.
- Butyrate (n-C4:0) [extracellular space] + H+ [extracellular space] ⇌ Butyrate (n-C4:0) [cytosol] + H+ [cytosol]. Butyrate transport via proton symport, reversible, no gene assigned.
- Benzoate [extracellular space] ⇌ Benzoate [cytosol]. Benzoate transport (diffusion), spontaneous (no gene).
- CO2 [extracellular space] ⇌ CO2 [cytosol]. CO2 transporter via diffusion, spontaneous (no gene).
- Ethanol [extracellular space] ⇌ Ethanol [cytosol]. Ethanol reversible transport, no gene assigned.
- Fumarate [extracellular space] + 2 H+ [extracellular space] → Fumarate [cytosol] + 2 H+ [cytosol]. Fumarate transport via proton symport (2 H), encoded by G5O_RS06275.
- D-Glyceraldehyde [extracellular space] ⇌ D-Glyceraldehyde [cytosol]. Glyceraldehyde facilitated diffusion, no gene assigned.
- Glycolate [extracellular space] + H+ [extracellular space] ⇌ Glycolate [cytosol] + H+ [cytosol]. Glycolate transport via proton symport, reversible, no gene assigned.
- Glycerol [cytosol] ⇌ Glycerol [extracellular space]. Glycerol transport via channel, no gene assigned.
- Glycine [extracellular space] + H+ [extracellular space] ⇌ Glycine [cytosol] + H+ [cytosol]. Glycine reversible transport via proton symport, encoded by G5O_RS09600.
- H2O [extracellular space] ⇌ H2O [cytosol]. H2O transport via diffusion, spontaneous (no gene).
- Hydrogen sulfide [extracellular space] ⇌ Hydrogen sulfide [cytosol]. H2St, spontaneous (no gene).
- 2 H+ [extracellular space] + L-Malate [extracellular space] → 2 H+ [cytosol] + L-Malate [cytosol]. Malate transport via proton symport (2 H), encoded by G5O_RS06275.
- Methanol [extracellular space] ⇌ Methanol [cytosol]. Methanol diffusion, no gene assigned.
- Ammonium [extracellular space] ⇌ Ammonium [cytosol]. Ammonia reversible transport, spontaneous (no gene).
- NMN [extracellular space] → NMN [cytosol]. NMN permease, no gene assigned.
- O2 [extracellular space] ⇌ O2 [cytosol]. O2 transport  diffusion, spontaneous (no gene).
- Ornithine [extracellular space] ⇌ Ornithine [cytosol]. Ornithine transport via diffusion, no gene assigned.
- H+ [extracellular space] + Phosphate [extracellular space] ⇌ H+ [cytosol] + Phosphate [cytosol]. Phosphate reversible transport via symport, encoded by G5O_RS05470.
- H+ [extracellular space] + L-Proline [extracellular space] ⇌ H+ [cytosol] + L-Proline [cytosol]. L proline reversible transport via proton symport, no gene assigned.
- 2 H+ [extracellular space] + Succinate [extracellular space] → 2 H+ [cytosol] + Succinate [cytosol]. Succinate transport via proton symport (2 H), encoded by G5O_RS06275.
- H+ [extracellular space] + Succinate [extracellular space] ⇌ H+ [cytosol] + Succinate [cytosol]. Succinate transport via proton symport, encoded by G5O_RS08165.
- Sodium [extracellular space] + Thymidine [extracellular space] → Sodium [cytosol] + Thymidine [cytosol]. Thymidine transport in via sodium symport, no gene assigned.
- H+ [extracellular space] + Thiamin [extracellular space] → H+ [cytosol] + Thiamin [cytosol]. Thiamine transport in via proton symport, no gene assigned.
- H+ [extracellular space] + Xanthosine [extracellular space] ⇌ H+ [cytosol] + Xanthosine [cytosol]. Xanthosine transport in via proton symport, no gene assigned.

Genes: G5O_RS08165, G5O_RS09600, G5O_RS06235, G5O_RS06275, G5O_RS05470

Subsystem: Transport, extracellular